Subunit: TP53
Organism: Homo sapiens

Predicted complexes listed under this subunit:
TP53, CUL7, CUL9 [hu.MAP2]
MDM4, TP53, CUL9 [hu.MAP, hu.MAP2]
TP53, CUL7, CCDC183, CUL9 [hu.MAP3]
TP53, CUL7, CCDC183, ZNF841, CUL9, UBE2F [hu.MAP3]
TP53, XRCC6, HMGA1, APEX1, CSNK2A1 [CFinder, Compleat]
TP53, HMGB1, HMGB2, CSNK1A1, PRKDC [CFinder, Compleat]
TP53, CUL7, ZNF841, ZNF761, CUL9, UBE2F, MRI1 [hu.MAP3]
TP53, CUL7, CCDC183, ZNF841, CUL9, UBE2F, MRI1 [hu.MAP3]
CUBN, TP53, HNF4A, CUL7, ZNF841, CUL9, UBE2F, MRI1 [hu.MAP3]
TP53, NPM1, PARP1, HMGA1, NUCLEOLIN, PCLAF [CFinder, Compleat]
KPNA4, TP53, HMGB1, TXN, NFKB1, HMGB2 [Compleat, NetworkBlast]
TP53, ZNF616, CUL7, ZNF841, ZNF761, CUL9, UBE2F, MRI1 [hu.MAP3]
TP53, ERCC2, TTK, CCNH, MNAT1, RAD51, PRAM1 [Compleat, NetworkBlast]
TP53, SUMO3, UBE2I, TARBP2, SENP2, SAE1, UBA2 [Compleat, NetworkBlast]
TP53, ZNF616, CUL7, ZNF841, ZNF761, CUL9, GLMN, UBE2F, MRI1, ZSWIM6 [hu.MAP3]
TP73, TP53, IMPDH1, NPRL3, TRMT11, PIWIL1, BRD8, TP63 [Compleat, NetworkBlast]
KPNA4, TP53, CDKN1B, NUP153, KPNA2, CSE1L, RAN, NUP50 [Compleat, NetworkBlast]
TP73, TP53, NPRL3, DAB2IP, TRAPPC11, TRMT11, ASPM, PIWIL1, TP63 [Compleat, NetworkBlast]
TP73, TP53, TTK, CCNG1, NPRL3, DAB2IP, TRMT11, SPSB1, PRAM1, TP63 [Compleat, NetworkBlast]
TP73, CDC14B, TP53, NPRL3, DAB2IP, TRMT11, N4BP2, SIRT2, SPSB1, TP63 [Compleat, NetworkBlast]
TP73, TP53, NPRL3, DAB2IP, TRAPPC11, TRMT11, ASPM, PIWIL1, BRD8, TP63 [Compleat, NetworkBlast]
TP73, TP53, LHX2, NPRL3, DAB2IP, TRAPPC11, TRMT11, LDB1, PIWIL1, TP63 [Compleat, NetworkBlast]
TP73, TP53, WEE1, NPRL3, DAB2IP, TRAPPC11, TRMT11, PIWIL1, BRD8, TP63 [Compleat, NetworkBlast]
TP73, BRD4, TP53, NPRL3, DAB2IP, TRAPPC11, TRMT11, ZNF592, PIWIL1, TP63 [Compleat, NetworkBlast]
TP73, TP53, NPRL3, DAB2IP, TRAPPC11, TRMT11, N4BP2, SPSB1, PIWIL1, TP63 [Compleat, NetworkBlast]
TP73, TP53, CENPE, NPRL3, DAB2IP, SASS6, TRAPPC11, TRMT11, PIWIL1, TP63 [Compleat, NetworkBlast]
TP73, TP53, ADH5, FXR1, CYP1B1, PIWIL4, PIWIL1, TP63, HECW2, AGO2, DICER1 [Compleat, NetworkBlast]
TP73, TOMM40, TP53, SEC24C, NPRL3, DAB2IP, TRAPPC11, TRMT11, PIWIL1, TP63 [Compleat, NetworkBlast]
TP73, TP53, NPRL3, TARBP2, PIWIL4, TRMT11, PIWIL1, TP63, SENP2, AGO2, DICER1 [Compleat, NetworkBlast]
TP73, TP53, NPRL3, DAB2IP, TRAPPC11, PIWIL4, TRMT11, PIWIL1, TP63, AGO2, DICER1 [Compleat, NetworkBlast]
HNRNPR, SYNCRIP, KHDRBS3, TP53, HNRNPA1, NCK1, KHDRBS1, GPR107, KHDRBS2, PRMT1, MOV10, PUF60 [Compleat, NetworkBlast]